Oxidative Phosphorylation in Caminibacter mediatlanticus TB 2
Subsystem of EMBL GEMs Caminibacter mediatlanticus TB 2, a genome-scale metabolic model of Caminibacter mediatlanticus TB 2. It holds 6 reactions and 7 genes.
The model file names no subsystems; reactions are grouped by the subsystem or pathway that their identifiers have in BiGG, VMH, KEGG or MetaCyc, so a group may be only a fragment of its pathway.

- 2 H+ [cytosol] + 0.5 O2 [cytosol] + Ubiquinol-8 [cytosol] -> H2O [cytosol] + Ubiquinone-8 [cytosol] + 2 H+ [extracellular space]. Cytochrome oxidase bd (ubiquinol-8: 2 protons), encoded by WP_007474837.1 and WP_007474839.1.
- 2 H+ [cytosol] + 0.5 O2 [cytosol] + Ubiquinol-8 [cytosol] -> H2O [cytosol] + Ubiquinone-8 [cytosol] + 2 H+ [periplasm]. Cytochrome oxidase bd (ubiquinol-8: 2 protons) (periplasm), encoded by WP_007474837.1 and WP_007474839.1.
- 0.5 O2 + Plastoquinol -> H2O + Plastoquinone in the periplasm. Cytochrome oxidase bd (plastocianine-8  2 protons) (periplasm), no gene assigned.
- H+ + Nicotinamide adenine dinucleotide - reduced + Ubiquinone-8 -> Nicotinamide adenine dinucleotide + Ubiquinol-8 in the cytosol. NADH dehydrogenase (ubiquinone-8 ), encoded by WP_007474738.1.
- Ubiquinone-8 + Succinate -> Fumarate + Ubiquinol-8 in the cytosol. Succinate dehydrogenase (irreversible), encoded by WP_007473051.1 and WP_007473053.1.
- H+ + Nicotinamide adenine dinucleotide phosphate - reduced + Oxidized thioredoxin -> Nicotinamide adenine dinucleotide phosphate + Reduced thioredoxin in the cytosol. Thioredoxin reductase (NADPH) (EC 1.8.1.9), encoded by WP_007473224.1 or WP_007473653.1.

Genes: WP_007474837.1, WP_007474839.1, WP_007474738.1, WP_007473051.1, WP_007473053.1, WP_007473224.1, WP_007473653.1